L-arginine degradation via ADI pathway in Staphylococcus aureus subsp. aureus USA300

Class: Amino-acid degradation. Proteins placed by automatic annotation (unreviewed entries).

Sub-pathway: carbamoyl phosphate from L-arginine
Step 1 of 2: arginine deiminase (EC 3.5.3.6). Genes: arcA (SAUSA300_0065, A0A0H2XGY3), arcA (SAUSA300_2570, A0A0H2XJ80)
  L-arginine + H2O = L-citrulline + NH4(+) [RHEA:19597]
